Organism: Cellvibrio japonicus Ueda107, genome GCF_000019225.1 (Gammaproteobacteria); 1 of 7 orthologous groups of one pathway present.

- DotG, Type IVB secretion/DNA transfer system protein DotG/IcmE, contains pentapeptide repeats (COG1357): CJA_RS05135 (WP_012486694.1, 577 aa), CJA_RS13380 (WP_012488365.1, 115 aa)
Not found in this genome: DotC (COG6034), DotD (COG6035), DotE (COG6036), DotF (COG6037), DotH (COG6038), DotN (COG6039)

Pathway or system: Type IVB secretion/DNA transfer system.
